Path2Models BMID000000140805: Glycerophospholipid metabolism
Organism: Serratia proteamaculans (strain 568)
34 reactions and 51 genes.
The model assigns no subsystems; reactions are grouped by the KEGG pathway of their KEGG reaction, so a group may be only a fragment of its pathway. Arrows are two-way because the pipeline did not curate directions.

- H(+) + CMP + 3-sn-phosphatidyl-L-serine <-> a CDP-diacylglycerol + L-serine in the intracellular. CDP-diacylglycerol:L-serine 3-phosphatidyltransferase (EC 2.7.8.8), encoded by Spro_3749 or MetaCyc_GI55_3824_MONOMER.
- H(+) + diphosphate(3-) + a CDP-diacylglycerol <-> H(+) + a 1,2-diacylglycerol-3-phosphate + CTP(3-) in the intracellular. CTP:phosphatidate cytidyltransferase (EC 2.7.7.41), encoded by Spro_3784 or MetaCyc_GI55_3864_MONOMER.
- a 1,2-diacylglycerol-3-phosphate + CoA <-> 1-acyl-sn-glycerol 3-phosphate + acyl-CoA in the intracellular. acyl-CoA:1-acyl-sn-glycerol-3-phosphate 2-O-acyltransferase (EC 2.3.1.51), encoded by Spro_4258 or MetaCyc_GI55_4343_MONOMER.
- CoA + 1-acyl-sn-glycerol 3-phosphate <-> acyl-CoA + sn-glycerol 3-phosphate(2-) in the intracellular. acyl-CoA:sn-glycerol-3-phosphate 1-O-acyltransferase (EC 2.3.1.15), encoded by Spro_1903 or Spro_4296 or Spro_4462 or MetaCyc_GI55_1958_MONOMER or MetaCyc_GI55_4381_MONOMER or MetaCyc_GI55_4549_MONOMER.
- H2O + sn-glycerol 3-phosphate(2-) <-> H(+) + 1,2-diacyl-sn-glycerol + sn-glycerol 3-phosphate(2-) in the intracellular. Phosphatidylglycerol cholinephosphohydrolase (EC 3.1.4.3), encoded by Spro_4198.
- H(+) + a 1,2-diacylglycerol-3-phosphate + ADP <-> ATP + 1,2-diacyl-sn-glycerol in the intracellular. ATP:1,2-diacylglycerol 3-phosphotransferase (EC 2.7.1.107), encoded by Spro_4461 or MetaCyc_GI55_4548_MONOMER.
- H(+) + choline phosphate + 1,2-diacyl-sn-glycerol <-> a 1,2-diacyl-sn-glycero-3-phosphocholine + H2O in the intracellular. Phosphatidylcholine cholinephosphohydrolase (EC 3.1.4.3), encoded by Spro_4198 or MetaCyc_GI55_4283_MONOMER.
- H(+) + 2-acylglycerophosphocholine + fatty acid anion <-> H(+) + a 1,2-diacyl-sn-glycero-3-phosphocholine + H2O in the intracellular. Phosphatidylcholine 1-acylhydrolase (EC 3.1.1.32), encoded by Spro_0192 or MetaCyc_GI55_198_MONOMER or MetaCyc_GI55_3755_MONOMER.
- H(+) + fatty acid anion + 1-acylglycerophosphocholine <-> H(+) + a 1,2-diacyl-sn-glycero-3-phosphocholine + H2O in the intracellular. Phosphatidylcholine 2-acylhydrolase (EC 3.1.1.4), encoded by Spro_0192.
- H(+) + a 1,2-diacylglycerol-3-phosphate + choline <-> a 1,2-diacyl-sn-glycero-3-phosphocholine + H2O in the intracellular. Phosphatidylcholine phosphatidohydrolase (EC 3.1.4.4), no gene assigned.
- H2O + sn-glycero-3-phosphoethanolamine zwitterion <-> phosphoethanolamine + 1,2-diacyl-sn-glycerol in the intracellular. Phosphatidylethanolamine ethanolaminephosphohydrolase (EC 3.1.4.3), encoded by Spro_4198.
- 1,2-diacyl-sn-glycerol + phosphate <-> a 1,2-diacylglycerol-3-phosphate + H2O in the intracellular. 1,2-diacyl-sn-glycerol 3-phosphate phosphohydrolase (EC 3.1.3.4, 3.1.3.81), encoded by Spro_4461.
- H2O + a CDP-diacylglycerol <-> 2 H(+) + a 1,2-diacylglycerol-3-phosphate + CMP in the intracellular. CDP-diacylglycerol phosphatidylhydrolase (EC 3.6.1.26), encoded by Spro_4746 or MetaCyc_GI55_4839_MONOMER.
- H(+) + a 1,2-diacylglycerol-3-phosphate + CDP <-> 1,2-diacyl-sn-glycerol + CTP(3-) in the intracellular. CTP:1,2-diacyl-sn-glycerol 3-phosphotransferase (EC 2.7.1.174), encoded by Spro_4461.
- H2O + sn-glycero-3-phosphoethanolamine zwitterion <-> H(+) + ethanolamine + sn-glycerol 3-phosphate(2-) in the intracellular. sn-Glycero-3-phosphoethanolamine glycerophosphohydrolase (EC 3.1.4.2, 3.1.4.46), encoded by Spro_0198 or Spro_0238 or Spro_0961.
- NH4(+) + acetaldehyde <-> ethanolamine in the intracellular. ethanolamine ammonia-lyase (acetaldehyde-forming) (EC 4.3.1.7), encoded by Spro_3435 or Spro_3436 or MetaCyc_GI55_3511_MONOMER or MetaCyc_GI55_3510_MONOMER.
- ethanolamine + 3-sn-phosphatidyl-L-serine <-> sn-glycero-3-phosphoethanolamine zwitterion + L-serine in the intracellular. L-1-phosphatidylethanolamine:L-serine phosphatidyltransferase (EC 2.7.8.29), encoded by Spro_0422.
- H2O + sn-glycero-3-phosphoethanolamine zwitterion <-> H(+) + fatty acid anion + 1-acyl-sn-glycero-3-phosphoethanolamine in the intracellular. Phosphatidylethanolamine 2-acylhydrolase (EC 3.1.1.4), encoded by Spro_0192.
- H2O + 3-sn-phosphatidyl-L-serine <-> 2-acyl-sn-glycero-3-phosphoserine + fatty acid anion in the intracellular. Phosphatidylserine 1-acylhydrolase (EC 3.1.1.32), encoded by Spro_0192.
- H2O + sn-glycero-3-phosphoethanolamine zwitterion <-> H(+) + fatty acid anion + 2-acyl-sn-glycero-3-phosphoethanolamine in the intracellular. Phosphatidylethanolamine 1-acylhydrolase (EC 3.1.1.32), encoded by Spro_0192 or MetaCyc_GI55_198_MONOMER or MetaCyc_GI55_3755_MONOMER.
- H2O + 1-acyl-sn-glycero-3-phosphoethanolamine <-> H(+) + sn-glycero-3-phosphoethanolamine zwitterion + fatty acid anion in the intracellular. 1-Acyl-sn-glycero-3-phosphoethanolamine aldehydohydrolase (EC 3.1.1.5), encoded by Spro_0196.
- H2O + 2-acyl-sn-glycero-3-phosphoethanolamine <-> sn-glycero-3-phosphoethanolamine zwitterion + fatty acid anion in the intracellular. L-2-Lysophosphatidylethanolamine aldehydohydrolase (EC 3.1.1.5), encoded by Spro_0196.
- H2O + 2-acylglycerophosphocholine <-> H(+) + L-alpha-glycerophosphocholine + fatty acid anion in the intracellular. R02744 (EC 3.1.1.5), encoded by Spro_0196 or MetaCyc_GI55_202_MONOMER or MetaCyc_GI55_1195_MONOMER.
- H2O + 1-acylglycerophosphocholine <-> L-alpha-glycerophosphocholine + fatty acid anion in the intracellular. 1-Acyl-sn-glycero-3-phosphocholine acylhydrolase (EC 3.1.1.4, 3.1.1.5), encoded by Spro_0196.
- H2O + L-alpha-glycerophosphocholine <-> H(+) + sn-glycerol 3-phosphate(2-) + choline in the intracellular. sn-Glycero-3-phosphocholine glycerophosphohydrolase (EC 3.1.4.2, 3.1.4.46), encoded by Spro_0198 or Spro_0238 or Spro_0961.
- H(+) + NADH(2-) + glycerone phosphate <-> sn-glycerol 3-phosphate(2-) + NAD(+) in the intracellular. sn-Glycerol-3-phosphate:NAD+ 2-oxidoreductase (EC 1.1.1.261, 1.1.1.8, 1.1.1.94), encoded by Spro_4815 or MetaCyc_GI55_4735_MONOMER.
- H(+) + NADPH + glycerone phosphate <-> NADP(+) + sn-glycerol 3-phosphate(2-) in the intracellular. sn-Glycerol-3-phosphate:NADP+ 2-oxidoreductase (EC 1.1.1.261, 1.1.1.94), encoded by Spro_4815 or MetaCyc_GI55_4735_MONOMER or MetaCyc_GI55_4915_MONOMER.
- H(+) + sn-glycerol 3-phosphate(2-) + FAD <-> H(+) + FADH2 + glycerone phosphate in the intracellular. sn-Glycerol-3-phosphate:(acceptor) 2-oxidoreductase (EC 1.1.5.3, 1.1.99.5), encoded by Spro_0200 or Spro_0201 or Spro_0202 or Spro_2696 or Spro_4642.
- H2O + 3-(3-sn-phosphatidyl)-sn-glycerol 1-phosphate <-> sn-glycerol 3-phosphate(2-) + phosphate in the intracellular. Phosphatidylglycerophosphate phosphohydrolase (EC 3.1.3.27), encoded by Spro_1076 or Spro_2652 or MetaCyc_GI55_2711_MONOMER.
- H(+) + CMP + 3-(3-sn-phosphatidyl)-sn-glycerol 1-phosphate <-> a CDP-diacylglycerol + sn-glycerol 3-phosphate(2-) in the intracellular. CDP-diacylglycerol:sn-glycerol-3-phosphate 3-phosphatidyltransferase (EC 2.7.8.5), encoded by Spro_1850 or MetaCyc_GI55_1901_MONOMER.
- H(+) + CMP + a cardiolipin <-> a CDP-diacylglycerol + sn-glycerol 3-phosphate(2-) in the intracellular. CDP-diacylglycerol:phosphatidylglycerol 3-phosphatidyltransferase (EC 2.7.8.-, 2.7.8.5), encoded by Spro_2689 or MetaCyc_GI55_2748_MONOMER.
- alditol + a cardiolipin <-> 2 sn-glycerol 3-phosphate(2-) in the intracellular. R07390 (EC 2.7.8.-), encoded by Spro_2689 or MetaCyc_GI55_2748_MONOMER.
- H(+) + 3-sn-phosphatidyl-L-serine <-> CO(2) + sn-glycero-3-phosphoethanolamine zwitterion in the intracellular. Phsophatidyl-L-serine carboxy-lyase (EC 4.1.1.65), encoded by Spro_0422 or MetaCyc_GI55_442_MONOMER or MetaCyc_GI55_3000_MONOMER.
- 2-acyl-sn-glycero-3-phosphoethanolamine + acyl-[acyl-carrier protein] <-> sn-glycero-3-phosphoethanolamine zwitterion + holo-[acyl-carrier protein] in the intracellular. 2-Acyl-sn-glycero-3-phosphoethanolamine O-acyltransferase (EC 2.3.1.40), encoded by Spro_3830 or MetaCyc_GI55_3913_MONOMER.